KBase model GCF_000009965.1: Reactions with no subsystem
Organism: Thermococcus kodakarensis KOD1
152 reactions and 55 genes.

1. isohexadecanoyl-lipoteichoic acid synthesis (n=24), linked, unsubstituted, EC 2.7.8.12
   24 CDPglycerol + Diglucosyl-1,2 diisohexadecanoylglycerol <-> 24 CMP + 24 H+ + Isohexadecanoyllipoteichoic acid (n=24), linked, unsubstituted  (cytosol)
   Genes: TK_RS08575

2. DNA replication
   -> DNA replication  (cytosol)
   Genes: topA and TK_RS10745 and smc and dnaG and TK_RS05010

3. GramNegativeBiomass auto biomass
   35.5403 H2O + 40.1102 ATP + 0.00309647 NAD + 0.00309647 NADP + 0.00309647 CoA + 0.00309647 FAD + 0.00309647 Pyridoxal phosphate + 0.00309647 S-Adenosyl-L-methionine + 0.219088 L-Glutamate + 0.00309647 Heme + 0.00309647 Mn2+ + 0.50987 Glycine + 0.00309647 Zn2+ + 0.427934 L-Alanine + 0.135407 GTP + 0.285438 L-Lysine + 0.200831 L-Aspartate + 0.00309647 GSH + 0.00309647 Sulfate + 0.246697 L-Arginine + 0.0841036 CTP + 0.219088 L-Glutamine + 0.179456 L-Serine + 0.00309647 TPP + 0.00309647 Cu2+ + 0.127801 L-Methionine + 0.0908319 UTP + 0.00309647 Ca2+ + 0.0472019 L-Tryptophan + 0.154519 L-Phenylalanine + 0.120677 L-Tyrosine + 0.0761465 L-Cysteine + 0.00309647 Tetrahydrofolate + 0.00309647 Cl- + 0.375389 L-Leucine + 0.0153795 dATP + 0.00309647 Putrescine + 0.0792636 L-Histidine + 0.184355 L-Proline + 0.200831 L-Asparagine + 0.00309647 Co2+ + 0.352233 L-Valine + 0.211073 L-Threonine + 0.00309647 Calomide + 0.00309647 10-Formyltetrahydrofolate + 0.00309647 K+ + 0.00309647 Riboflavin + 0.0166612 dGTP + 0.00309647 Mg + 0.00309647 Spermidine + 0.241799 L-Isoleucine + 0.00309647 5-Methyltetrahydrofolate + 0.0166612 dCTP + 0.0153795 TTP + 0.00309647 Siroheme + 0.0250106 Bactoprenyl diphosphate + 0.00309647 Fe2+ + 0.00309647 fe3 + 0.00309647 ACP + 0.00309647 2-Demethylmenaquinone 8 + 0.0250106 core oligosaccharide lipid A + 0.00309647 Menaquinone 8 + 0.010648 phosphatidylethanolamine dioctadecanoyl + 0.010648 Phosphatidylglycerol dioctadecanoyl + 0.00309647 Ubiquinone-8 + 0.0250106 Peptidoglycan polymer (n subunits) + 0.010648 Diisoheptadecanoylphosphatidylethanolamine + 0.010648 Dianteisoheptadecanoylphosphatidylethanolamine + 0.010648 Diisoheptadecanoylphosphatidylglycerol + 0.010648 Dianteisoheptadecanoylphosphatidylglycerol + 0.010648 Stearoylcardiolipin (B. subtilis) + 0.010648 Isoheptadecanoylcardiolipin (B. subtilis) + 0.010648 Anteisoheptadecanoylcardiolipin (B. subtilis) + Protein biosynthesis + DNA replication + RNA transcription -> 40 ADP + 39.9969 Phosphate + 0.484599 PPi + 40 H+ + 0.00309647 Dimethylbenzimidazole + 0.00309647 Cobinamide + Biomass + 0.00309647 apo-ACP + 0.0250106 Peptidoglycan polymer (n-1 subunits)  (cytosol)

4. Peptidoglycan subunit synthesis
   Undecaprenyl-diphospho-N-acetylmuramoyl--N-acetylglucosamine-L-ala-D-glu-meso-2-6-diaminopimeloyl-D-ala-D-ala + Peptidoglycan polymer (n-1 subunits) -> Bactoprenyl diphosphate + Peptidoglycan polymer (n subunits)  (cytosol)

5. aminopeptidase, EC 3.4.13.18
   H2O + gly-asp-L <-> Glycine + L-Aspartate  (cytosol)
   Genes: map or pepQ or TK_RS11300 or TK_RS11300

6. Gly-Phe aminopeptidase, EC 3.4.11.2
   H2O + Gly-Phe <-> Glycine + L-Phenylalanine  (cytosol)
   Genes: map or pepQ or TK_RS11300 or TK_RS11300

7. aminopeptidase, EC 3.4.13.18
   H2O + L-alanylglycine <-> Glycine + L-Alanine  (cytosol)
   Genes: map or pepQ or TK_RS11300 or TK_RS11300

8. Gly-Try aminopeptidase, EC 3.4.11.2
   H2O + Gly-Tyr <-> Glycine + L-Tyrosine  (cytosol)
   Genes: map or pepQ or TK_RS11300 or TK_RS11300

9. aminopeptidase, EC 3.4.13.18
   H2O + Gly-Gln <-> Glycine + L-Glutamine  (cytosol)
   Genes: map or pepQ or TK_RS11300 or TK_RS11300

10. Gly-Cys aminopeptidase, EC 3.4.11.2
   H2O + Gly-Cys <-> Glycine + L-Cysteine  (cytosol)
   Genes: map or pepQ or TK_RS11300 or TK_RS11300

11. methionyl aminopeptidase
   H2O + gly-glu-L <-> L-Glutamate + Glycine  (cytosol)
   Genes: map or pepQ or TK_RS11300 or TK_RS11300

12. methionyl aminopeptidase
   H2O + ala-L-glu-L <-> L-Glutamate + L-Alanine  (cytosol)
   Genes: map or pepQ or TK_RS11300 or TK_RS11300

13. 4-Hydroxy-L-glutamate:2-oxoglutarate aminotransferase, EC 2.6.1.23
   2-Oxoglutarate + 4-Hydroxy-L-glutamate <-> L-Glutamate + 4-Hydroxy-2-oxoglutarate  (cytosol)
   Genes: TK_RS11425 and TK_RS01280 and TK_RS02700

14. rxn11174
   Pyruvate + L-Glutamate -> 2-Oxoglutarate + D-Alanine  (cytosol)

15. menaquinone biosynthesis protein-related, EC 2.5.1.64, 4.1.1.71, 4.1.3.-
   2-Oxoglutarate + H+ + Isochorismate -> CO2 + Pyruvate + SHCHC  (cytosol)

16. pyruvate ferredoxin oxidoreductase, EC 1.2.7.1
   CO2 + Acetyl-CoA + H+ + Reducedferredoxin <-> CoA + Pyruvate + Oxidizedferredoxin  (cytosol)
   Genes: TK_RS09920 or porB or porA or porD

17. 2-Acetolactate pyruvate-lyase (carboxylating), EC 2.2.1.6
   TPP + ALCTT <-> Pyruvate + 2-Hydroxyethyl-ThPP  (cytosol)
   Genes: TK_RS03095

18. (S)-2-Aceto-2-hydroxybutanoate pyruvate-lyase (carboxylating), EC 2.2.1.6
   2-Oxobutyrate + 2-Hydroxyethyl-ThPP <-> TPP + 2-Aceto-2-hydroxybutanoate  (cytosol)
   Genes: TK_RS03095

19. methionyl aminopeptidase
   H2O + ala-L-Thr-L <-> L-Alanine + L-Threonine  (cytosol)
   Genes: map or pepQ or TK_RS11300 or TK_RS11300

20. aminopeptidase, EC 3.4.13.18
   H2O + Ala-Gln <-> L-Alanine + L-Glutamine  (cytosol)
   Genes: map or pepQ or TK_RS11300 or TK_RS11300

21. aminopeptidase, EC 3.4.13.18
   H2O + ala-L-asp-L <-> L-Alanine + L-Aspartate  (cytosol)
   Genes: map or pepQ or TK_RS11300 or TK_RS11300

22. aminopeptidase, EC 3.4.13.18
   H2O + Ala-His <-> L-Alanine + L-Histidine  (cytosol)
   Genes: map or pepQ or TK_RS11300 or TK_RS11300

23. methionyl aminopeptidase
   H2O + H+ + met-L-ala-L <-> L-Alanine + L-Methionine  (cytosol)
   Genes: map or pepQ or TK_RS11300 or TK_RS11300

24. aminopeptidase, EC 3.4.13.18
   H2O + Gly-Met <-> Glycine + L-Methionine  (cytosol)
   Genes: map or pepQ or TK_RS11300 or TK_RS11300

25. Gly-Leu aminopeptidase, EC 3.4.11.2
   H2O + Gly-Leu <-> Glycine + L-Leucine  (cytosol)
   Genes: map or pepQ or TK_RS11300 or TK_RS11300

26. methionyl aminopeptidase
   H2O + gly-asn-L <-> Glycine + L-Asparagine  (cytosol)
   Genes: map or pepQ or TK_RS11300 or TK_RS11300

27. isopentadecanoyl-CDPdiacylglycerol:sn-glycerol-3-phosphate 3-phosphatidyltransferase, EC 2.7.8.5
   Glycerol-3-phosphate + CDP-1,2-diisopentadecanoylglycerol <-> CMP + Diisopentadecanoylphosphatidylglycerophosphate  (cytosol)
   Genes: pgsA

28. 8-methyl-3-oxo-nonanoyl-ACP:NADP+ oxidoreductase, EC 1.1.1.0
   NADPH + H+ + 8-methyl-3-oxo-nonanoyl-ACP <-> NADP + 8-methyl-3-hydroxy-nonanoyl-ACP  (cytosol)
   Genes: TK_RS03325 and TK_RS03640 and TK_RS08365

29. NAD kinase (dTTP), EC 2.7.1.23
   NAD + TTP <-> NADP + H+ + dTDP  (cytosol)
   Genes: TK_RS10650

30. methionyl aminopeptidase
   H2O + gly-pro-L -> Glycine + L-Proline  (cytosol)
   Genes: map or pepQ or TK_RS11300 or TK_RS11300

31. 3-Hydroxyoctodecanoyl-ACP:NADP+ oxidoreductase, EC 1.1.1.0
   NADPH + H+ + 3-Oxooctodecanoyl-ACP <-> NADP + 3-Hydroxyoctodecanoyl-ACP  (cytosol)
   Genes: TK_RS03640 and TK_RS03325 and TK_RS08365

32. anteisopentadecanoyl-CDPdiacylglycerol:sn-glycerol-3-phosphate 3-phosphatidyltransferase, EC 2.7.8.5
   Glycerol-3-phosphate + CDP-1,2-dianteisopentadecanoylglycerol <-> CMP + Dianteisopentadecanoylphosphatidylglycerophosphate  (cytosol)
   Genes: pgsA

33. NCAIR synthetase and NCAIR mutase
   ATP + H2CO3 + AIR -> ADP + Phosphate + H+ + 5'-Phosphoribosyl-4-carboxy-5-aminoimidazole  (cytosol)
   Genes: purE and TK_RS04125

34. 4-methyl-3-oxo-pentanoyl-ACP:NADP+ oxidoreductase, EC 1.1.1.0
   NADPH + H+ + 4-methyl-3-oxo-pentanoyl-ACP <-> NADP + 4-methyl-3-hydroxy-pentanoyl-ACP  (cytosol)
   Genes: TK_RS03325 and TK_RS03640 and TK_RS08365

35. 10-methyl-3-oxo-undecanoyl-ACP:NADP+ oxidoreductase, EC 1.1.1.0
   NADPH + H+ + 10-methyl-3-oxo-undecanoyl-ACP <-> NADP + 10-methyl-3-hydroxy-undecanoyl-ACP  (cytosol)
   Genes: TK_RS03325 and TK_RS03640 and TK_RS08365

36. 4-amino-5-hydroxymethyl-2-methylpyrimidine synthetase
   H2O + AIR <-> 0.5 O2 + Phosphate + H+ + Glycolaldehyde + Toxopyrimidine  (cytosol)
   Genes: thiC

37. Ethanolamine:oxygen oxidoreductase (deaminating), EC 1.4.3.8
   NH3 + H2O2 + Glycolaldehyde -> H2O + O2 + Aminoethanol  (cytosol)

38. isoheptadecanoyl-lipoteichoic acid synthesis (n=24), linked, unsubstituted, EC 2.7.8.12
   24 CDPglycerol + Diglucosyl-1,2 diisoheptadecanoylglycerol <-> 24 CMP + 24 H+ + Isoheptadecanoyllipoteichoic acid (n=24), linked, unsubstituted  (cytosol)
   Genes: TK_RS08575

39. Acetyl-CoA:carbon-dioxide ligase (ADP-forming), EC 6.4.1.2
   Acetyl-CoA + Carboxybiotin-carboxyl-carrier protein -> Malonyl-CoA + Holo-[carboxylase]  (cytosol)
   Genes: TK_RS08095

40. stearoyl-lipoteichoic acid synthesis (n=24), linked, unsubstituted, EC 2.7.8.12
   24 CDPglycerol + Diglucosyl-1,2 distearoylglycerol <-> 24 CMP + 24 H+ + Stearoyllipoteichoic acid (n=24), linked, unsubstituted  (cytosol)
   Genes: TK_RS08575

41. RNA transcription
   -> RNA transcription  (cytosol)
   Genes: trm5b

42. isohexadecanoyl-CDPdiacylglycerol:sn-glycerol-3-phosphate 3-phosphatidyltransferase, EC 2.7.8.5
   Glycerol-3-phosphate + CDP-1,2-diisohexadecanoylglycerol <-> CMP + Diisohexadecanoylphosphatidylglycerophosphate  (cytosol)
   Genes: pgsA

43. aminopeptidase, EC 3.4.13.18
   H2O + Ala-Leu -> L-Alanine + L-Leucine  (cytosol)
   Genes: map or pepQ or TK_RS11300 or TK_RS11300

44. isotetradecanoyl-lipoteichoic acid synthesis (n=24), linked, unsubstituted, EC 2.7.8.12
   24 CDPglycerol + Diglucosyl-1,2 diisotetradecanoylglycerol <-> 24 CMP + 24 H+ + Isotetradecanoyllipoteichoic acid (n=24), linked, unsubstituted  (cytosol)
   Genes: TK_RS08575

45. Protein biosynthesis
   -> Protein biosynthesis  (cytosol)
   Genes: hisS and TK_RS05760 and aspS and alaS and TK_RS02800 and serS and TK_RS06300 and TK_RS09380 and cysS and asnS and pheT and ileS and TK_RS06095 and metG and pheS and leuS and TK_RS06990

46. 14-methyl-3-oxo-pentadecanoyl-ACP:NADP+ oxidoreductase, EC 1.1.1.0
   NADPH + H+ + 14-methyl-3-oxo-pentadecanoyl-ACP <-> NADP + 14-methyl-3-hydroxy-pentadecanoyl-ACP  (cytosol)
   Genes: TK_RS03640 and TK_RS03325 and TK_RS08365

47. rxn04132
   H2O + 5-Hydroxyisourate -> CO2 + H+ + (R)-Allantoin  (cytosol)

48. anteisopentadecanoyl-lipoteichoic acid synthesis (n=24), linked, unsubstituted, EC 2.7.8.12
   24 CDPglycerol + Diglucosyl-1,2 dianteisopentadecanoylglycerol <-> 24 CMP + 24 H+ + Anteisopentadecanoyllipoteichoic acid (n=24), linked, unsubstituted  (cytosol)
   Genes: TK_RS08575

49. anteisoheptadecanoyl-lipoteichoic acid synthesis (n=24), linked, unsubstituted, EC 2.7.8.12
   24 CDPglycerol + Diglucosyl-1,2 dianteisoheptadecanoylglycerol <-> 24 CMP + 24 H+ + Anteisoheptadecanoyllipoteichoic acid (n=24), linked, unsubstituted  (cytosol)
   Genes: TK_RS08575

50. D-mannose-6-phosphate aldose-ketose-isomerase, EC 5.3.1.8
   D-mannose-6-phosphate <-> D-fructose-6-phosphate  (cytosol)
   Genes: TK_RS02490 and TK_RS05450

51. beta-glucosidase (methyl-alpha-D-glucoside), EC 3.2.1.21
   H2O + alpha-Methyl-D-glucoside <-> D-Glucose + Methanol  (cytosol)
   Genes: bgaS

52. beta-glucosidase, EC 3.2.1.21
   H2O + beta-Methylglucoside <-> D-Glucose + Methanol  (cytosol)
   Genes: bgaS

53. D-glucose aldose-ketose-isomerase, EC 5.3.1.5
   D-Glucose -> D-Fructose  (cytosol)

54. ATP:D-fructose 6-phosphotransferase, EC 2.7.1.1, 2.7.1.4
   ATP + D-Fructose -> ADP + H+ + D-fructose-6-phosphate  (cytosol)

55. rxn12188, EC 3.1.3.-, 3.1.3.68
   Phosphate + D-Fructose -> H2O + D-fructose-1-phosphate  (cytosol)

56. malonate carboxy-lyase (biotin-independent/biotin-dependent), EC 4.1.1.88, 4.1.1.89
   H+ + Malonate -> CO2 + Acetate  (cytosol)
   Genes: TK_RS00750

57. isopentadecanoyl-lipoteichoic acid synthesis (n=24), linked, unsubstituted, EC 2.7.8.12
   24 CDPglycerol + Diglucosyl-1,2 diisopentadecanoylglycerol <-> 24 CMP + 24 H+ + Isopentadecanoyllipoteichoic acid (n=24), linked, unsubstituted  (cytosol)
   Genes: TK_RS08575

58. 6-methyl-3-oxo-heptanoyl-ACP:NADP+ oxidoreductase, EC 1.1.1.0
   NADPH + H+ + 6-methyl-3-oxo-heptanoyl-ACP <-> NADP + 6-methyl-3-hydroxy-heptanoyl-ACP  (cytosol)
   Genes: TK_RS03640 and TK_RS03325 and TK_RS08365

59. myristoyl-lipoteichoic acid synthesis (n=24), linked, unsubstituted, EC 2.7.8.12
   24 CDPglycerol + Diglucosyl-1,2 dimyristoylglycerol <-> 24 CMP + 24 H+ + Myristoyllipoteichoic acid (n=24), linked, unsubstituted  (cytosol)
   Genes: TK_RS08575

60. 1,4-alpha-glucan-branching enzyme
   Phosphate + Glycogen <-> Glucose-1-phosphate + glycogen(n-1)  (cytosol)
   Genes: malP

61. CDP-glycerol:poly(glycerophosphate) glycerophosphotransferase, EC 2.7.8.12
   45 CDPglycerol + N-Acetyl-beta-D-mannosaminyl-1,4-N-acetyl-D- glucosaminyldiphosphoundecaprenol <-> 45 CMP + 45 H+ + Prenol-45n teichoic acid  (cytosol)
   Genes: TK_RS08575

62. rxn04133
   H2O + 5-Hydroxyisourate -> CO2 + H+ + Allantoin  (cytosol)

63. palmitoyl-lipoteichoic acid synthesis (n=24), linked, unsubstituted, EC 2.7.8.12
   24 CDPglycerol + Diglucosyl-1,2 dipalmitoylglycerol <-> 24 CMP + 24 H+ + Palmitoyllipoteichoic acid (n=24), linked, unsubstituted  (cytosol)
   Genes: TK_RS08575

64. Acetamide amidohydrolase, EC 3.5.1.4
   H2O + Acetamide -> NH3 + Acetate  (cytosol)
   Genes: TK_RS09600

65. isotetradecanoyl-CDPdiacylglycerol:sn-glycerol-3-phosphate 3-phosphatidyltransferase, EC 2.7.8.5
   Glycerol-3-phosphate + CDP-1,2-diisotetradecanoylglycerol <-> CMP + Diisotetradecanoylphosphatidylglycerophosphate  (cytosol)
   Genes: pgsA

66. 12-methyl-3-oxo-tridecanoyl-ACP:NADP+ oxidoreductase, EC 1.1.1.0
   NADPH + H+ + 12-methyl-3-oxo-tridecanoyl-ACP <-> NADP + 12-methyl-3-hydroxy-tridecanoyl-ACP  (cytosol)
   Genes: TK_RS03640 and TK_RS03325 and TK_RS08365

67. (1R,2S)-1-hydroxybutane-1,2,4-tricarboxylate:NAD+ oxidoreductase (decarboxylating), EC 1.1.1.87
   H+ + Oxaloglutarate -> CO2 + 2-Oxoadipate  (cytosol)
   Genes: TK_RS01370

68. 4-hydroxy-benzyl-alcohol dehydrogenase
   NAD + 4-Hydroxy-benzylalcohol -> NADH + H+ + p-Hydroxybenzaldehyde  (cytosol)

69. L-aminoadipate-semialdehyde dehydrogenase (NADH)
   ATP + NADH + L-2-Aminoadipate -> NAD + PPi + AMP + 2-Aminoadipate 6-semialdehyde  (cytosol)

70. 2-octaprenyl-6-methoxyphenol hydroxylase
   O2 + 2-Octaprenyl-6-methoxyphenol -> H2O + 2-Octaprenyl-6-methoxy-1,4-benzoquinone  (cytosol)

71. rxn12008, EC 2.5.1.-
   Isopentenyldiphosphate + all-trans-Heptaprenyl diphosphate -> PPi + H+ + Farnesylfarnesylgeraniol  (cytosol)

72. inositol catabolic reactions (lumped)
   ATP + 2-Inosose -> ADP + 2 H+ + Glycerone-phosphate + 3-Oxopropanoate  (cytosol)

73. Adenosine 3',5'-bisphosphate 3'-phosphohydrolase, EC 3.1.3.7
   H2O + Adenosine 3-5-bisphosphate -> Phosphate + AMP  (cytosol)

74. glycine:NAD+ oxidoreductase (deaminating), EC 1.4.1.1, 1.4.1.10
   NADH + NH3 + Glyoxalate + H+ -> H2O + NAD + Glycine  (cytosol)

75. 2-octaprenylphenol hydroxylase
   O2 + 2 2-Octaprenylphenol -> 2 2-Octaprenyl-6-hydroxyphenol  (cytosol)

76. stearoyl-cardiolipin synthase
   2 Phosphatidylglycerol dioctadecanoyl -> Glycerol + Stearoylcardiolipin (B. subtilis)  (cytosol)

77. (3R)-3-Hydroxypalmitoyl-[acyl-carrier-protein] hydro-lyase
   H2O + Tetradecenoyl-ACP -> HMA  (cytosol)

78. L-Arginine,NADPH:oxygen oxidoreductase (nitric-oxide-forming), EC 1.14.13.39
   2 H2O + NADP + H+ + 2 Citrulline + 2 NO -> NADPH + 3 O2 + 2 L-Arginine  (cytosol)

79. S-Adenosyl-L-methionine hydrolase, EC 3.3.1.2
   H+ + 5-Methylthioadenosine + L-Homoserine -> H2O + S-Adenosyl-L-methionine  (cytosol)

80. Methyltransferase, EC 2.1.1.-
   S-Adenosyl-L-methionine + Tetrahydropteroyltri-L-glutamate -> S-Adenosyl-homocysteine + H+ + 5-Methyltetrahydropteroyltri-L-glutamate  (cytosol)
   Genes: TK_RS07200 and TK_RS07195

81. rxn12060
   2 S-Adenosyl-homocysteine + 2 H+ + Theophylline -> 2 S-Adenosyl-L-methionine + XAN  (cytosol)

82. 13-methyl-3-oxo-tetra-decanoyl-ACP:NADP+ oxidoreductase, EC 1.1.1.0
   NADPH + H+ + 13-methyl-3-oxo-tetra-decanoyl-ACP <-> NADP + 13-methyl-3-hydroxy-tetra-decanoyl-ACP  (cytosol)
   Genes: TK_RS03640 and TK_RS03325 and TK_RS08365

83. 13-methyl-3-hydroxy-tetra-decanoyl-ACP hydro-lyase, EC 4.2.1.0
   13-methyl-3-hydroxy-tetra-decanoyl-ACP -> H2O + 13-methyl-trans-tetra-dec-2-enoyl-ACP  (cytosol)

84. 13-methyl-trans-tetra-dec-2-enoyl-ACP:NAD+ oxidoreductase (A-specific), EC 1.3.1.0
   NADH + H+ + 13-methyl-trans-tetra-dec-2-enoyl-ACP -> NAD + 13-methyl-tetra-decanoyl-ACP  (cytosol)

85. 13-methyl-tetra-decanoyl-ACP:malonyl-[acyl-carrier-protein] C-acyltransferase (decarboxylating), EC 2.3.1.0
   Malonyl-acyl-carrierprotein- + 13-methyl-tetra-decanoyl-ACP -> CO2 + ACP + 15-methyl-3-oxo-hexa-decanoyl-ACP  (cytosol)

86. [Acyl-carrier-protein] acetyltransferase
   Myristoyl-CoA + ACP -> CoA + Myristoyl-ACP  (cytosol)

87. 2-methylbutanoyl-CoA:[acyl-carrier-protein] transferase, EC 2.3.1.0
   2-Methylbutyryl-CoA + ACP -> CoA + H+ + 2-methylbutyryl-ACP  (cytosol)

88. 4-methyl-3-oxo-hexanoyl-ACP:malonyl-[acyl-carrier-protein] C-acyltransferase (decarboxylating), EC 2.3.1.0
   Malonyl-acyl-carrierprotein- + 2-methylbutyryl-ACP -> CO2 + ACP + 4-methyl-3-oxo-hexanoyl-ACP  (cytosol)

89. 3-methylbutanoyl-CoA:[acyl-carrier-protein] transferase, EC 2.3.1.0
   Isovaleryl-CoA + ACP -> CoA + H+ + isovaleryl-ACP  (cytosol)

90. 3-methylbutanoyl-ACP:malonyl-[acyl-carrier-protein] C-acyltransferase (decarboxylating), EC 2.3.1.0
   Malonyl-acyl-carrierprotein- + isovaleryl-ACP -> CO2 + ACP + 5-methyl-3-oxo-hexanoyl-ACP  (cytosol)

91. 5-methyl-3-oxo-hexanoyl-ACP:NADP+ oxidoreductase, EC 1.1.1.0
   NADPH + H+ + 5-methyl-3-oxo-hexanoyl-ACP <-> NADP + 5-methyl-3-hydroxy-hexanoyl-ACP  (cytosol)
   Genes: TK_RS03325 and TK_RS03640 and TK_RS08365

92. 5-methyl-3-hydroxy-hexanoyl-ACP hydro-lyase, EC 4.2.1.0
   5-methyl-3-hydroxy-hexanoyl-ACP -> H2O + 5-methyl-trans-hex-2-enoyl-ACP  (cytosol)

93. 5-methyl-trans-hex-2-enoyl-ACP:NAD+ oxidoreductase (A-specific), EC 1.3.1.0
   NADH + H+ + 5-methyl-trans-hex-2-enoyl-ACP -> NAD + 5-methyl-hexanoyl-ACP  (cytosol)

94. 5-methyl-hexanoyl-ACP:malonyl-[acyl-carrier-protein] C-acyltransferase (decarboxylating), EC 2.3.1.0
   Malonyl-acyl-carrierprotein- + 5-methyl-hexanoyl-ACP -> CO2 + ACP + 7-methyl-3-oxo-octanoyl-ACP  (cytosol)

95. 7-methyl-3-oxo-octanoyl-ACP:NADP+ oxidoreductase, EC 1.1.1.0
   NADPH + H+ + 7-methyl-3-oxo-octanoyl-ACP <-> NADP + 7-methyl-3-hydroxy-octanoyl-ACP  (cytosol)
   Genes: TK_RS03325 and TK_RS03640 and TK_RS08365

96. 7-methyl-3-hydroxy-octanoyl-ACP hydro-lyase, EC 4.2.1.0
   7-methyl-3-hydroxy-octanoyl-ACP -> H2O + 7-methyl-trans-oct-2-enoyl-ACP  (cytosol)

97. 7-methyl-trans-oct-2-enoyl-ACP:NAD+ oxidoreductase (A-specific), EC 1.3.1.0
   NADH + H+ + 7-methyl-trans-oct-2-enoyl-ACP -> NAD + 7-methyl-octanoyl-ACP  (cytosol)

98. 7-methyl-octanoyl-ACP:malonyl-[acyl-carrier-protein] C-acyltransferase (decarboxylating), EC 2.3.1.0
   Malonyl-acyl-carrierprotein- + 7-methyl-octanoyl-ACP -> CO2 + ACP + 9-methyl-3-oxo-decanoyl-ACP  (cytosol)

99. 9-methyl-3-oxo-decanoyl-ACP:NADP+ oxidoreductase, EC 1.1.1.0
   NADPH + H+ + 9-methyl-3-oxo-decanoyl-ACP <-> NADP + 9-methyl-3-hydroxy-decanoyl-ACP  (cytosol)
   Genes: TK_RS03640 and TK_RS03325 and TK_RS08365

100. 9-methyl-3-hydroxy-decanoyl-ACP hydro-lyase, EC 4.2.1.0
   9-methyl-3-hydroxy-decanoyl-ACP -> H2O + 9-methyl-trans-dec-2-enoyl-ACP  (cytosol)

101. 9-methyl-trans-dec-2-enoyl-ACP:NAD+ oxidoreductase (A-specific), EC 1.3.1.0
   NADH + H+ + 9-methyl-trans-dec-2-enoyl-ACP -> NAD + 9-methyl-decanoyl-ACP  (cytosol)

102. 9-methyl-decanoyl-ACP:malonyl-[acyl-carrier-protein] C-acyltransferase (decarboxylating), EC 2.3.1.0
   Malonyl-acyl-carrierprotein- + 9-methyl-decanoyl-ACP -> CO2 + ACP + 11-methyl-3-oxo-dodecanoyl-ACP  (cytosol)

103. 11-methyl-3-oxo-dodecanoyl-ACP:NADP+ oxidoreductase, EC 1.1.1.0
   NADPH + H+ + 11-methyl-3-oxo-dodecanoyl-ACP <-> NADP + 11-methyl-3-hydroxy-dodecanoyl-ACP  (cytosol)
   Genes: TK_RS03640 and TK_RS03325 and TK_RS08365

104. 11-methyl-3-hydroxy-dodecanoyl-ACP hydro-lyase, EC 4.2.1.0
   11-methyl-3-hydroxy-dodecanoyl-ACP -> H2O + 11-methyl-trans-dodec-2-enoyl-ACP  (cytosol)

105. 11-methyl-trans-dodec-2-enoyl-ACP:NAD+ oxidoreductase (A-specific), EC 1.3.1.0
   NADH + H+ + 11-methyl-trans-dodec-2-enoyl-ACP -> NAD + 11-methyl-dodecanoyl-ACP  (cytosol)

106. 11-methyl-dodecanoyl-ACP:malonyl-[acyl-carrier-protein] C-acyltransferase (decarboxylating), EC 2.3.1.0
   Malonyl-acyl-carrierprotein- + 11-methyl-dodecanoyl-ACP -> CO2 + ACP + 13-methyl-3-oxo-tetra-decanoyl-ACP  (cytosol)

107. 4-methyl-3-oxo-hexanoyl-ACP:NADP+ oxidoreductase, EC 1.1.1.0
   NADPH + H+ + 4-methyl-3-oxo-hexanoyl-ACP <-> NADP + 4-methyl-3-hydroxy-hexanoyl-ACP  (cytosol)
   Genes: TK_RS03640 and TK_RS03325 and TK_RS08365

108. 4-methyl-3-hydroxy-hexanoyl-ACP hydro-lyase, EC 4.2.1.0
   4-methyl-3-hydroxy-hexanoyl-ACP -> H2O + 4-methyl-trans-hex-2-enoyl-ACP  (cytosol)

109. 4-methyl-trans-hex-2-enoyl-ACP:NAD+ oxidoreductase (A-specific), EC 1.3.1.0
   NADH + H+ + 4-methyl-trans-hex-2-enoyl-ACP -> NAD + 4-methyl-hexanoyl-ACP  (cytosol)

110. 4-methyl-hexanoyl-ACP:malonyl-[acyl-carrier-protein] C-acyltransferase (decarboxylating), EC 2.3.1.0
   Malonyl-acyl-carrierprotein- + 4-methyl-hexanoyl-ACP -> CO2 + ACP + 6-methyl-3-oxo-octanoyl-ACP  (cytosol)

111. 6-methyl-3-oxo-octanoyl-ACP:NADP+ oxidoreductase, EC 1.1.1.0
   NADPH + H+ + 6-methyl-3-oxo-octanoyl-ACP <-> NADP + 6-methyl-3-hydroxy-octanoyl-ACP  (cytosol)
   Genes: TK_RS03325 and TK_RS03640 and TK_RS08365

112. 6-methyl-3-hydroxy-octanoyl-ACP hydro-lyase, EC 4.2.1.0
   6-methyl-3-hydroxy-octanoyl-ACP -> H2O + 6-methyl-trans-oct-2-enoyl-ACP  (cytosol)

113. 6-methyl-trans-oct-2-enoyl-ACP:NAD+ oxidoreductase (A-specific), EC 1.3.1.0
   NADH + H+ + 6-methyl-trans-oct-2-enoyl-ACP -> NAD + 6-methyl-octanoyl-ACP  (cytosol)

114. 6-methyl-octanoyl-ACP:malonyl-[acyl-carrier-protein] C-acyltransferase (decarboxylating), EC 2.3.1.0
   Malonyl-acyl-carrierprotein- + 6-methyl-octanoyl-ACP -> CO2 + ACP + 8-methyl-3-oxo-decanoyl-ACP  (cytosol)

115. 8-methyl-3-oxo-decanoyl-ACP:NADP+ oxidoreductase, EC 1.1.1.0
   NADPH + H+ + 8-methyl-3-oxo-decanoyl-ACP <-> NADP + 8-methyl-3-hydroxy-decanoyl-ACP  (cytosol)
   Genes: TK_RS03325 and TK_RS03640 and TK_RS08365

116. 8-methyl-3-hydroxy-decanoyl-ACP hydro-lyase, EC 4.2.1.0
   8-methyl-3-hydroxy-decanoyl-ACP -> H2O + 8-methyl-trans-dec-2-enoyl-ACP  (cytosol)

117. 8-methyl-trans-dec-2-enoyl-ACP:NAD+ oxidoreductase (A-specific), EC 1.3.1.0
   NADH + H+ + 8-methyl-trans-dec-2-enoyl-ACP -> NAD + 8-methyl-decanoyl-ACP  (cytosol)

118. 8-methyl-decanoyl-ACP:malonyl-[acyl-carrier-protein] C-acyltransferase (decarboxylating), EC 2.3.1.0
   Malonyl-acyl-carrierprotein- + 8-methyl-decanoyl-ACP -> CO2 + ACP + 10-methyl-3-oxo-dodecanoyl-ACP  (cytosol)

119. 10-methyl-3-oxo-dodecanoyl-ACP:NADP+ oxidoreductase, EC 1.1.1.0
   NADPH + H+ + 10-methyl-3-oxo-dodecanoyl-ACP <-> NADP + 10-methyl-3-hydroxy-dodecanoyl-ACP  (cytosol)
   Genes: TK_RS03325 and TK_RS03640 and TK_RS08365

120. 10-methyl-3-hydroxy-dodecanoyl-ACP hydro-lyase, EC 4.2.1.0
   10-methyl-3-hydroxy-dodecanoyl-ACP -> H2O + 10-methyl-trans-dodec-2-enoyl-ACP  (cytosol)

121. 10-methyl-trans-dodec-2-enoyl-ACP:NAD+ oxidoreductase (A-specific), EC 1.3.1.0
   NADH + H+ + 10-methyl-trans-dodec-2-enoyl-ACP -> NAD + 10-methyl-dodecanoyl-ACP  (cytosol)

122. 10-methyl-dodecanoyl-ACP:malonyl-[acyl-carrier-protein] C-acyltransferase (decarboxylating), EC 2.3.1.0
   Malonyl-acyl-carrierprotein- + 10-methyl-dodecanoyl-ACP -> CO2 + ACP + 12-methyl-3-oxo-tetra-decanoyl-ACP  (cytosol)

123. 12-methyl-3-oxo-tetra-decanoyl-ACP:NADP+ oxidoreductase, EC 1.1.1.0
   NADPH + H+ + 12-methyl-3-oxo-tetra-decanoyl-ACP <-> NADP + 12-methyl-3-hydroxy-tetra-decanoyl-ACP  (cytosol)
   Genes: TK_RS03325 and TK_RS03640 and TK_RS08365

124. 12-methyl-3-hydroxy-tetra-decanoyl-ACP hydro-lyase, EC 4.2.1.0
   12-methyl-3-hydroxy-tetra-decanoyl-ACP -> H2O + 12-methyl-trans-tetra-dec-2-enoyl-ACP  (cytosol)

125. 12-methyl-trans-tetra-dec-2-enoyl-ACP:NAD+ oxidoreductase (A-specific), EC 1.3.1.0
   NADH + H+ + 12-methyl-trans-tetra-dec-2-enoyl-ACP -> NAD + 12-methyl-tetra-decanoyl-ACP  (cytosol)

126. 12-methyl-tetra-decanoyl-ACP:malonyl-[acyl-carrier-protein] C-acyltransferase (decarboxylating), EC 2.3.1.0
   Malonyl-acyl-carrierprotein- + 12-methyl-tetra-decanoyl-ACP -> CO2 + ACP + 14-methyl-3-oxo-hexa-decanoyl-ACP  (cytosol)

127. 14-methyl-3-oxo-hexa-decanoyl-ACP:NADP+ oxidoreductase, EC 1.1.1.0
   NADPH + H+ + 14-methyl-3-oxo-hexa-decanoyl-ACP <-> NADP + 14-methyl-3-hydroxy-hexa-decanoyl-ACP  (cytosol)
   Genes: TK_RS03640 and TK_RS03325 and TK_RS08365

128. 14-methyl-3-hydroxy-hexa-decanoyl-ACP hydro-lyase, EC 4.2.1.0
   14-methyl-3-hydroxy-hexa-decanoyl-ACP -> H2O + 14-methyl-trans-hexa-dec-2-enoyl-ACP  (cytosol)

129. 14-methyl-trans-hexa-dec-2-enoyl-ACP:NAD+ oxidoreductase (A-specific), EC 1.3.1.0
   NADH + H+ + 14-methyl-trans-hexa-dec-2-enoyl-ACP -> NAD + 14-methyl-hexa-decanoyl-ACP  (cytosol)

130. 14-methyl-hexa-decanoyl-ACP:[acyl-carrier-protein] transferase, EC 2.3.1.0
   CoA + 2 H+ + 14-methyl-hexa-decanoyl-ACP -> fa12coa + ACP  (cytosol)

131. anteisoheptadecanoyl-glycerol-3-phosphate O-acyltransferase, EC 2.3.1.15
   Glycerol-3-phosphate + fa12coa -> CoA + 1-anteisoheptadecanoyl-sn-glycerol 3-phosphate  (cytosol)

132. anteisoheptadecanoyl-1-acylglycerol-3-phosphate O-acyltransferase, EC 2.3.1.51
   fa12coa + 1-anteisoheptadecanoyl-sn-glycerol 3-phosphate -> CoA + H+ + 1,2-dianteisoheptadecanoyl-sn-glycerol 3-phosphate  (cytosol)

133. anteisoheptadecanoyl-phosphatidate cytidylyltransferase, EC 2.7.7.41
   CTP + 1,2-dianteisoheptadecanoyl-sn-glycerol 3-phosphate -> PPi + H+ + CDP-1,2-dianteisoheptadecanoylglycerol  (cytosol)

134. anteisoheptadecanoyl-CDPdiacylglycerol:sn-glycerol-3-phosphate 3-phosphatidyltransferase, EC 2.7.8.5
   Glycerol-3-phosphate + CDP-1,2-dianteisoheptadecanoylglycerol <-> CMP + Dianteisoheptadecanoylphosphatidylglycerophosphate  (cytosol)
   Genes: pgsA

135. anteisoheptadecanoyl-Phosphatidylglycerophosphate phosphohydrolase, EC 3.1.3.27
   H2O + Dianteisoheptadecanoylphosphatidylglycerophosphate -> Phosphate + H+ + Dianteisoheptadecanoylphosphatidylglycerol  (cytosol)

136. anteisoheptadecanoyl-cardiolipin synthase
   2 Dianteisoheptadecanoylphosphatidylglycerol -> Glycerol + Anteisoheptadecanoylcardiolipin (B. subtilis)  (cytosol)

137. anteisoheptadecanoyl-CDPdiacylglycerol-serine O-phosphatidyltransferase, EC 2.7.8.8
   L-Serine + CDP-1,2-dianteisoheptadecanoylglycerol -> CMP + 2 H+ + Dianteisoheptadecanoylphosphatidylserine  (cytosol)

138. anteisoheptadecanoyl-phosphatidylserine decarboxylase, EC 4.1.1.65
   2 H+ + Dianteisoheptadecanoylphosphatidylserine -> CO2 + Dianteisoheptadecanoylphosphatidylethanolamine  (cytosol)

139. 15-methyl-3-oxo-hexa-decanoyl-ACP:NADP+ oxidoreductase, EC 1.1.1.0
   NADPH + H+ + 15-methyl-3-oxo-hexa-decanoyl-ACP <-> NADP + 15-methyl-3-hydroxy-hexa-decanoyl-ACP  (cytosol)
   Genes: TK_RS03325 and TK_RS03640 and TK_RS08365

140. 15-methyl-3-hydroxy-hexa-decanoyl-ACP hydro-lyase, EC 4.2.1.0
   15-methyl-3-hydroxy-hexa-decanoyl-ACP -> H2O + 15-methyl-trans-hexa-dec-2-enoyl-ACP  (cytosol)

141. 15-methyl-trans-hexa-dec-2-enoyl-ACP:NAD+ oxidoreductase (A-specific), EC 1.3.1.0
   NADH + H+ + 15-methyl-trans-hexa-dec-2-enoyl-ACP -> NAD + 15-methyl-hexa-decanoyl-ACP  (cytosol)

142. 15-methyl-hexa-decanoyl-ACP:[acyl-carrier-protein] transferase, EC 2.3.1.0
   CoA + 2 H+ + 15-methyl-hexa-decanoyl-ACP -> fa11coa + ACP  (cytosol)

143. isoheptadecanoyl-glycerol-3-phosphate O-acyltransferase, EC 2.3.1.15
   Glycerol-3-phosphate + fa11coa -> CoA + 1-isoheptadecanoyl-sn-glycerol 3-phosphate  (cytosol)

144. isoheptadecanoyl-1-acylglycerol-3-phosphate O-acyltransferase, EC 2.3.1.51
   fa11coa + 1-isoheptadecanoyl-sn-glycerol 3-phosphate -> CoA + H+ + 1,2-diisoheptadecanoyl-sn-glycerol 3-phosphate  (cytosol)

145. isoheptadecanoyl-phosphatidate cytidylyltransferase, EC 2.7.7.41
   CTP + 1,2-diisoheptadecanoyl-sn-glycerol 3-phosphate -> PPi + H+ + CDP-1,2-diisoheptadecanoylglycerol  (cytosol)

146. isoheptadecanoyl-CDPdiacylglycerol:sn-glycerol-3-phosphate 3-phosphatidyltransferase, EC 2.7.8.5
   Glycerol-3-phosphate + CDP-1,2-diisoheptadecanoylglycerol <-> CMP + Diisoheptadecanoylphosphatidylglycerophosphate  (cytosol)
   Genes: pgsA

147. isoheptadecanoyl-Phosphatidylglycerophosphate phosphohydrolase, EC 3.1.3.27
   H2O + Diisoheptadecanoylphosphatidylglycerophosphate -> Phosphate + H+ + Diisoheptadecanoylphosphatidylglycerol  (cytosol)

148. isoheptadecanoyl-cardiolipin synthase
   2 Diisoheptadecanoylphosphatidylglycerol -> Glycerol + Isoheptadecanoylcardiolipin (B. subtilis)  (cytosol)

149. isoheptadecanoyl-CDPdiacylglycerol-serine O-phosphatidyltransferase, EC 2.7.8.8
   L-Serine + CDP-1,2-diisoheptadecanoylglycerol -> CMP + 2 H+ + Diisoheptadecanoylphosphatidylserine  (cytosol)

150. isoheptadecanoyl-phosphatidylserine decarboxylase, EC 4.1.1.65
   2 H+ + Diisoheptadecanoylphosphatidylserine -> CO2 + Diisoheptadecanoylphosphatidylethanolamine  (cytosol)

151. peptide-methionine:thioredoxin-disulfide S-oxidoreductase, EC 1.8.4.12
   H2O + trdox + Peptide-L-methionine <-> trdrd + Peptide-L-methionine (R)-S-oxide  (cytosol)
   Genes: msrA

152. hydrogen peroxide reductase (thioredoxin), EC 1.11.1.-
   H2O2 + trdrd -> 2 H2O + trdox  (cytosol)
   Genes: TK_RS04140

Genes: TK_RS08575, topA, TK_RS10745, smc, dnaG, TK_RS05010, map, pepQ, TK_RS11300, pgsA, TK_RS07200, TK_RS07195, TK_RS03640, TK_RS03325, TK_RS08365, TK_RS10650, TK_RS09920, porB, porA, porD, purE, TK_RS04125, thiC, TK_RS08095, trm5b, hisS, TK_RS05760, aspS, alaS, TK_RS02800, serS, TK_RS06300, TK_RS09380, cysS, asnS, pheT, ileS, TK_RS06095, metG, pheS, leuS, TK_RS06990, TK_RS11425, TK_RS01280, TK_RS02700, TK_RS02490, TK_RS05450, bgaS, TK_RS00750, msrA, TK_RS03095, malP, TK_RS09600, TK_RS04140, TK_RS01370